A KEGG organism pathway
Organism: Carnobacterium antarcticum (Prokaryotes > Bacteria > Bacilli > Carnobacterium)
Derived from the reference map by orthology, which does not show that the pathway is active here.

[Reactions]
L-Asparagine => L-Aspartate. L-Asparagine + H2O <=> L-Aspartate + Ammonia (R00485, EC 3.5.1.1). Catalysed by L-asparaginase: NY10_1344.
3-Cyano-L-alanine => gamma-Glutamyl-beta-cyanoalanine. 3-Cyano-L-alanine + L-Glutamate <=> gamma-Glutamyl-beta-cyanoalanine + H2O (R03970, EC 2.3.2.2). Catalysed by gamma-glutamyltranspeptidase / glutathione hydrolase: NY10_2082.
3-Aminopropiononitrile => gamma-Glutamyl-beta-aminopropiononitrile. 3-Aminopropiononitrile + L-Glutamate <=> gamma-Glutamyl-beta-aminopropiononitrile + H2O (R03971, EC 2.3.2.2). Catalysed by gamma-glutamyltranspeptidase / glutathione hydrolase: NY10_2082.
Glycine <=> L-Serine. 5,10-Methylenetetrahydrofolate + Glycine + H2O <=> Tetrahydrofolate + L-Serine (R00945, EC 2.1.2.1). Catalysed by glycine hydroxymethyltransferase: NY10_1087.

The pathway described above: Cyanoamino acid metabolism - Carnobacterium antarcticum
KEGG pathway carc00460
Class: Metabolism > Metabolism of other amino acids
